Organism: Rhodomicrobium vannielii ATCC 17100. Proteins placed by automatic annotation (unreviewed entries).

Member: cytochrome-c oxidase (EC 7.1.1.9). Genes: Rvan_2927 (E3HZ85)
  4 Fe(II)-[cytochrome c] + O2 + 8 H(+)(in) = 4 Fe(III)-[cytochrome c] + 2 H2O + 4 H(+)(out) [RHEA:11436]
Other members. Genes: Rvan_2924 (E3HZ82)

Pathway: oxidative phosphorylation (energy metabolism) in Rhodomicrobium vannielii ATCC 17100.
